MapMan bin: Photosynthesis > photophosphorylation > photosystem II > assembly > thioredoxin (TRX-M)
Species: Petunia axillaris
Database: MapMan bin assignment (PLAZA 5.0)
Identifier: 1.1.1.3.22
Parent bin: Photosynthesis > photophosphorylation > photosystem II > assembly

Genes assigned to this bin (5):
Peaxi162Scf00000g04014, Peaxi162Scf00016g01936, Peaxi162Scf00027g02614, Peaxi162Scf00069g01330, Peaxi162Scf00206g01013
